Organism: Ostreococcus lucimarinus
Source: MapMan bin assignment (Mercator4 X4, Ensembl Plants 39)

Genes assigned to this bin (1):
- OSTLU_29020 (predicted protein)

MapMan bin: External stimuli response > light > UV-B light > UV-B signal transduction transcriptional regulator
Identifier: 26.1.3.2
Parent bin: External stimuli response > light > UV-B light
